Organism: Vanilla planifolia
Source: MapMan bin assignment (PLAZA 5.0)

Genes assigned to this bin (2):
- HPP92_007002
- HPP92_025252

MapMan bin: Protein biosynthesis > ribosome biogenesis > large ribosomal subunit (LSU) > LSU proteome > component RPL17
Identifier: 17.1.2.1.17
Parent bin: Protein biosynthesis > ribosome biogenesis > large ribosomal subunit (LSU) > LSU proteome
